L-methionine biosynthesis via salvage pathway in Anaerobacillus isosaccharinicus

Class: Amino-acid biosynthesis. Proteins placed by automatic annotation (unreviewed entries).

Sub-pathway: S-methyl-5-thio-alpha-D-ribose 1-phosphate from S-methyl-5'-thioadenosine (hydrolase route)
Step 1 of 2: adenosylhomocysteine nucleosidase (EC 3.2.2.9); methylthioadenosine nucleosidase (EC 3.2.2.16). Genes: mtnN (AWH56_000820, A0A1S2LRE8)
  S-methyl-5'-thioadenosine + H2O = 5-(methylsulfanyl)-D-ribose + adenine [RHEA:13617]
  5'-deoxyadenosine + H2O = 5-deoxy-D-ribose + adenine [RHEA:29859]
  S-adenosyl-L-homocysteine + H2O = S-(5-deoxy-D-ribos-5-yl)-L-homocysteine + adenine [RHEA:17805]

Not placed at a step:
Other members. Genes: AWH56_014015 (A0A1S2LST3)
